Mycoplasmopsis fermentans PG18
==============================

Carbohydrate-active enzymes of this genome, by CAZy family (locus or protein name [GenBank protein]).
Taxonomy ID: 496833
Lineage: cellular organisms; Bacteria; Bacillati; Mycoplasmatota; Mycoplasmoidales; Metamycoplasmataceae; Mycoplasmopsis; Mycoplasmopsis fermentans
Glycoside Hydrolases (GH) in 7 proteins; GlycosylTransferases (GT) in 3 proteins; Polysaccharide Lyases (PL) in 1 proteins; Carbohydrate Esterases (CE) in 1 proteins; Carbohydrate-Binding Modules (CBM) in 1 proteins

GH1
  MBIO_0108 (fragment) [BAH69373.1]
GH13
  MBIO_0860 [BAH70125.1]
  MBIO_0863 [BAH70128.1]
  MBIO_0872 [BAH70137.1]
GH65
  MBIO_0859 [BAH70124.1]
GH88
  MBIO_0030 [BAH69295.1]
GT2
  MBIO_0639 [BAH69904.1]
  MBIO_0643 [BAH69908.1]
GT4
  UDP-Glc α-glucosyltransferase (Mf3;MBIO_0218) [BAH69483.1]
PL8
  MBIO_0039 [BAH69304.1]
CE9
  MBIO_0409 [BAH69674.1]
CBM48+GH13
  MBIO_0861 [BAH70126.1]